Glycerophospholipid metabolism in Vannielia litorea

Class: Membrane lipid metabolism. Proteins placed by automatic annotation (unreviewed entries).

Member: glycerol-3-phosphate dehydrogenase [NAD(P)(+)] (EC 1.1.1.94); glycerol-3-phosphate dehydrogenase (NAD(+)) (EC 1.1.1.8). Genes: gpsA (SAMN05444002_3487, A0A1N6HLE1)
  sn-glycerol 3-phosphate + NAD(+) = dihydroxyacetone phosphate + NADH + H(+) [RHEA:11092]
  sn-glycerol 3-phosphate + NADP(+) = dihydroxyacetone phosphate + NADPH + H(+) [RHEA:11096]
